Thiamine diphosphate biosynthesis in Salmo trutta

Class: Cofactor biosynthesis. Proteins placed by automatic annotation (unreviewed entries).

Sub-pathway: thiamine diphosphate from thiamine
Step 1 of 1. Genes: TPK1 (A0A674E1R7)
  thiamine + UTP = thiamine diphosphate + UMP + H(+) [RHEA:79423]
